Protein homeostasis > ubiquitin-proteasome system > membrane-associated protein degradation > ER-associated protein degradation (ERAD) > delivery to proteasome > ubiquitin shuttling factor (DSK2)
Setaria italica, MapMan bin assignment (PLAZA 5.0)

Identifier: 19.2.4.2.4.3
Parent bin: Protein homeostasis > ubiquitin-proteasome system > membrane-associated protein degradation > ER-associated protein degradation (ERAD) > delivery to proteasome

Genes assigned to this bin (2):
- Seita.9G339700
- Seita.9G552700
